A KEGG organism pathway
Organism: Venatoribacter cucullus (Prokaryotes > Bacteria > other Gammaproteobacteria > Venatoribacter)
Derived from the reference map by orthology, which does not show that the pathway is active here.

## Genes
  GJQ55_10300: type III PLP-dependent enzyme [K01581; EC 4.1.1.17]
  petA (GJQ55_11290): ubiquinol-cytochrome c reductase iron-sulfur subunit [K00411; EC 7.1.1.8]

This pathway is Efferocytosis - Venatoribacter cucullus.
KEGG pathway vcw04148
Class: Cellular Processes > Transport and catabolism
